Pathway: Pentose and glucuronate interconversions - Heyndrickxia sporothermodurans
KEGG pathway hspo00040
Organism: Heyndrickxia sporothermodurans (Prokaryotes > Bacteria > Bacilli > Heyndrickxia)
Genes are placed on KEGG's reference pathway by orthology. The organism may not use every step.
Only part of this genome's gene assignments is listed here.
Class: Metabolism > Carbohydrate metabolism

[Reactions]
D-Glucose 1-phosphate => UDP-glucose. UTP + D-Glucose 1-phosphate <=> Diphosphate + UDP-glucose (R00289, EC 2.7.7.9). Catalysed by UTP--glucose-1-phosphate uridylyltransferase: galU (JGZ69_11925).
2,5-Dioxopentanoate => 2-Oxoglutarate. 2,5-Dioxopentanoate + NAD+ + H2O <=> 2-Oxoglutarate + NADH + H+ (R11768, EC 1.2.1.-). Catalysed by alpha-ketoglutaric semialdehyde dehydrogenase: JGZ69_03605.
